# RNA processing > messenger ribonucleoparticle (mRNP) export > TREX/THO mRNP trafficking complex > mRNA export adaptor activities

Organism: Selaginella moellendorffii
Source: MapMan bin assignment (PLAZA 5.0)

RNA processing > messenger ribonucleoparticle (mRNP) export > TREX/THO mRNP trafficking complex > mRNA export adaptor activities > mRNA-binding adaptor (ALY/Tho4) (3):
SMO364G0204, SMO367G1309, SMO367G0466

RNA processing > messenger ribonucleoparticle (mRNP) export > TREX/THO mRNP trafficking complex > mRNA export adaptor activities > UAP56-associated factor (UIEF) (1):
SMO171G0010

Identifier: 16.10.1.2
Parent bin: RNA processing > messenger ribonucleoparticle (mRNP) export > TREX/THO mRNP trafficking complex
Child terms with annotated genes: RNA processing > messenger ribonucleoparticle (mRNP) export > TREX/THO mRNP trafficking complex > mRNA export adaptor activities > mRNA-binding adaptor (ALY/Tho4) (3); RNA processing > messenger ribonucleoparticle (mRNP) export > TREX/THO mRNP trafficking complex > mRNA export adaptor activities > UAP56-associated factor (UIEF) (1)
